Protein biosynthesis > translation initiation > Pre-Initiation Complex (PIC) module > eIF3 mRNA-to-PIC binding complex > component eIF3f
Trifolium pratense, MapMan bin assignment (PLAZA 5.0)

Identifier: 17.4.1.3.6
Parent bin: Protein biosynthesis > translation initiation > Pre-Initiation Complex (PIC) module > eIF3 mRNA-to-PIC binding complex

Genes assigned to this bin (2):
- TPR.G16290
- TPR.G19852
